DNA damage response > nucleotide excision repair (NER) > multi-functional TFIIh complex > core module > subunit SSL2/XPB
Pisum sativum, MapMan bin assignment (PLAZA 5.0)

Identifier: 14.6.3.2.3
Parent bin: DNA damage response > nucleotide excision repair (NER) > multi-functional TFIIh complex > core module

Genes assigned to this bin (1):
- Psat7g031680
